Tyrosine metabolism in Desulfovibrio gigas DSM 1382 ATCC 19364
Subsystem of EMBL GEMs Desulfovibrio gigas DSM 1382 ATCC 19364, a genome-scale metabolic model of Desulfovibrio gigas DSM 1382 ATCC 19364. It holds 3 reactions.
The model file names no subsystems; reactions are grouped by the subsystem or pathway that their identifiers have in BiGG, VMH, KEGG or MetaCyc, so a group may be only a fragment of its pathway.

1. 4 carboxy 2 hydroxymuconate 6 semialdehyde dehydrogenase, EC 1.2.1.60
   H2O + NAD+ + 2-Hydroxy-5-carboxymethylmuconate-Semialdehyde -> 2 H+ + NADH + 5-Carboxymethyl-2-hydroxymuconate  (cytosol)

2. 5 carboxymethyl 2 hydroxymuconate delta isomerase, EC 5.3.3.10
   5-Carboxymethyl-2-hydroxymuconate -> 5-Carboxy-2-oxohept-3-enedioate  (cytosol)

3. 5 carboxy 2 oxohept 3 enedioate decarboxylation
   H+ + 5-Carboxy-2-oxohept-3-enedioate -> CO2 + 2-Hydroxyhepta-2-4-dienedioate  (cytosol)